AGORA2 Staphylococcus warneri L37603: Thiamine metabolism
Organism: Staphylococcus warneri L37603
14 reactions and 25 genes.

reaction | equation | compartment | EC | gene rule | PMID
Glycine oxidase | Glycine + O2 → Hydrogen peroxide + Iminoglycine | cytosol | 1.4.3.19 | 596319.3.332.peg | -
Thiazole synthase | 1-deoxy-D-xylulose 5-phosphate + Iminoglycine + Thiocarboxy-[ThiS protein] ⇌ 2-[(2R,5Z)-2-Carboxy-4-methylthiazol-5(2H)-ylidene]ethyl phosphate + 2 Water + proton + [ThiS protein] | cytosol | - | 596319.3.334.peg | -
Glycine oxidase | Glycine + Water + O2 → glyoxylate + Hydrogen peroxide + Ammonium | cytosol | 1.4.3.19, 1.4.3.3 | STAWA0001_RS01645 or WP_002450431.1 | -
tRNA uracil 4-sulfurtransferase | Adenylyl-[ThiS protein] + S-sulfanylcysteine-[IscS protein] + Nicotinamide adenine dinucleotide phosphate - reduced ⇌ AMP + HS-[IscS protein] + Nicotinamide adenine dinucleotide phosphate + Thiocarboxy-[ThiS protein] | cytosol | - | 596319.3.2098_21.peg | -
thiazole phosphate synthesis | ATP + L-cysteine + 1-deoxy-D-xylulose 5-phosphate + L-tyrosine → 4-Hydroxy-benzyl alcohol + 4-Methyl-5-(2-phosphoethyl)-thiazole + L-alanine + AMP + Carbon dioxide + Water + proton + Diphosphate | cytosol | - | unknown genes and (WP_037552453.1 or WP_002450846.1 or STAWA0001_RS08700) and STAWA0001_RS01650 and STAWA0001_RS01660 and STAWA0001_RS01655 | -
thiamine-phosphate diphosphorylase | 2-Methyl-4-amino-5-hydroxymethylpyrimidine diphosphate + 4-Methyl-5-(2-phosphoethyl)-thiazole + proton → Diphosphate + Thiamin monophosphate | cytosol | 2.5.1.3 | STAWA0001_RS07745 | -
thiamine-phosphate kinase | ATP + Thiamin monophosphate → ADP + Thiamine diphosphate | cytosol | 2.7.4.16 | WP_002451076.1 or STAWA0001_RS04895 | -
Thiamin Pyrophosphatase | Water + Thiamine diphosphate → proton + hydrogenphosphate + Thiamin monophosphate | cytosol | 3.6.1.-, 3.6.1.15 | WP_002450641.1 | -
Thiamine-phosphate diphosphorylase | 2-Methyl-4-amino-5-hydroxymethylpyrimidine diphosphate + 4-Methyl-5-[2-(phosphonooxy)ethyl]-1,3-thiazole-2-carboxylate + 2 proton ⇌ Carbon dioxide + Diphosphate + Thiamin monophosphate | cytosol | - | 596319.3.1549_5.peg or 596319.3.331_5.peg | -
Thiamin Pyrophosphokinase (Ec 2.7.6.2) | ATP + Thiamin → AMP + proton + Thiamine diphosphate | cytosol | 2.7.6.2 | STAWA0001_RS02465 | -
thiaminase | Water + Thiamin → 4-Amino-5-hydroxymethyl-2-methylpyrimidine + 4-Methyl-5-(2-hydroxyethyl)-thiazole + proton | cytosol | 3.5.99.2 | STAWA0001_RS07760 or (WP_002451096.1 or STAWA0001_RS05000) | -
hydroxymethylpyrimidine kinase (ATP) | 4-Amino-5-hydroxymethyl-2-methylpyrimidine + ATP → 4-Amino-2-methyl-5-phosphomethylpyrimidine + ADP + proton | cytosol | 2.7.1.49 | STAWA0001_RS07755 | -
phosphomethylpyrimidine kinase | 4-Amino-2-methyl-5-phosphomethylpyrimidine + ATP → 2-Methyl-4-amino-5-hydroxymethylpyrimidine diphosphate + ADP | cytosol | 2.7.4.7 | 596319.3.1551_18.peg | -
hydroxyethylthiazole kinase | 4-Methyl-5-(2-hydroxyethyl)-thiazole + ATP → 4-Methyl-5-(2-phosphoethyl)-thiazole + ADP + proton | cytosol | 2.7.1.50 | STAWA0001_RS07750 or WP_002451643.1 | -